Organism: Oryza alta
Source: MapMan bin assignment (PLAZA 5.0)

Polyprenol reductase (2):
GWHGAZTO031025, GWHGAZTO080700

Dehydro-dolichyl diphosphate synthase (2):
GWHGAZTO006056, GWHGAZTO058359

Cis-prenyltransferase (4):
GWHGAZTO000972, GWHGAZTO017000, GWHGAZTO022604, GWHGAZTO068742

Kinase (2):
GWHGAZTO016543, GWHGAZTO068297

MapMan bin: Protein modification > glycosylation > N-linked glycosylation > dolichol-phosphate biosynthesis
Identifier: 18.1.1.1
Parent bin: Protein modification > glycosylation > N-linked glycosylation
Child terms with annotated genes: Protein modification > glycosylation > N-linked glycosylation > dolichol-phosphate biosynthesis > polyprenol reductase (PPRD) (2); Protein modification > glycosylation > N-linked glycosylation > dolichol-phosphate biosynthesis > dehydro-dolichyl diphosphate synthase (DPS) (2); Protein modification > glycosylation > N-linked glycosylation > dolichol-phosphate biosynthesis > cis-prenyltransferase (LEW1) (4); Protein modification > glycosylation > N-linked glycosylation > dolichol-phosphate biosynthesis > dolichol kinase (DOK) (2)
